Purine metabolism - Catenovulum adriaticum
KEGG pathway catt00230
Organism: Catenovulum adriaticum (Prokaryotes > Bacteria > other Gammaproteobacteria > Catenovulum)
Projected from a reference pathway through KEGG orthologs, so not all of it need apply to this organism.
Class: Metabolism > Nucleotide metabolism

[De novo purine biosynthesis, PRPP + glutamine => IMP (module M00048, complete in this genome)]
Step 1: 5-Phospho-alpha-D-ribose 1-diphosphate + L-Glutamine => 5-Phosphoribosylamine. 5-Phosphoribosylamine + Diphosphate + L-Glutamate <=> L-Glutamine + 5-Phospho-alpha-D-ribose 1-diphosphate + H2O (R01072, EC 2.4.2.14). Catalysed by amidophosphoribosyltransferase: purF (OLW01_08335).
Step 2: 5-Phosphoribosylamine => 5'-Phosphoribosylglycinamide. ATP + 5-Phosphoribosylamine + Glycine <=> ADP + Orthophosphate + 5'-Phosphoribosylglycinamide (R04144, EC 6.3.4.13). Catalysed by phosphoribosylamine---glycine ligase: purD (OLW01_02110).
Step 3: 5'-Phosphoribosylglycinamide => 5'-Phosphoribosyl-N-formylglycinamide. 10-Formyltetrahydrofolate + 5'-Phosphoribosylglycinamide <=> Tetrahydrofolate + 5'-Phosphoribosyl-N-formylglycinamide (R04325, EC 2.1.2.2). Catalysed by phosphoribosylglycinamide formyltransferase 1: purN (OLW01_08855). Alternatively: Formate + ATP + 5'-Phosphoribosylglycinamide <=> ADP + Orthophosphate + 5'-Phosphoribosyl-N-formylglycinamide (R06974, EC 6.3.1.21). Catalysed by phosphoribosylglycinamide formyltransferase 2: purT (OLW01_18365).
Step 4: 5'-Phosphoribosyl-N-formylglycinamide => 2-(Formamido)-N1-(5'-phosphoribosyl)acetamidine. ATP + 5'-Phosphoribosyl-N-formylglycinamide + L-Glutamine + H2O <=> ADP + Orthophosphate + 2-(Formamido)-N1-(5'-phosphoribosyl)acetamidine + L-Glutamate (R04463, EC 6.3.5.3). Catalysed by phosphoribosylformylglycinamidine synthase: purL (OLW01_06915).
Step 5: 2-(Formamido)-N1-(5'-phosphoribosyl)acetamidine => Aminoimidazole ribotide. ATP + 2-(Formamido)-N1-(5'-phosphoribosyl)acetamidine <=> ADP + Orthophosphate + Aminoimidazole ribotide (R04208, EC 6.3.3.1). Catalysed by phosphoribosylformylglycinamidine cyclo-ligase: purM (OLW01_08850).
Step 6: Aminoimidazole ribotide => 5-Carboxyamino-1-(5-phospho-D-ribosyl)imidazole. ATP + Aminoimidazole ribotide + HCO3- <=> ADP + Orthophosphate + 5-Carboxyamino-1-(5-phospho-D-ribosyl)imidazole (R07404, EC 6.3.4.18). Catalysed by 5-(carboxyamino)imidazole ribonucleotide synthase: purK (OLW01_07200).
Step 7: 5-Carboxyamino-1-(5-phospho-D-ribosyl)imidazole <=> 1-(5-Phospho-D-ribosyl)-5-amino-4-imidazolecarboxylate (R07405, EC 5.4.99.18). Catalysed by 5-(carboxyamino)imidazole ribonucleotide mutase: purE (OLW01_07195).
Step 8: 1-(5-Phospho-D-ribosyl)-5-amino-4-imidazolecarboxylate <=> 1-(5'-Phosphoribosyl)-5-amino-4-(N-succinocarboxamide)-imidazole. ATP + 1-(5-Phospho-D-ribosyl)-5-amino-4-imidazolecarboxylate + L-Aspartate <=> ADP + Orthophosphate + 1-(5'-Phosphoribosyl)-5-amino-4-(N-succinocarboxamide)-imidazole (R04591, EC 6.3.2.6). Catalysed by phosphoribosylaminoimidazole-succinocarboxamide synthase: OLW01_09915.
Step 9: 1-(5'-Phosphoribosyl)-5-amino-4-(N-succinocarboxamide)-imidazole <=> 1-(5'-Phosphoribosyl)-5-amino-4-imidazolecarboxamide. 1-(5'-Phosphoribosyl)-5-amino-4-(N-succinocarboxamide)-imidazole <=> Fumarate + 1-(5'-Phosphoribosyl)-5-amino-4-imidazolecarboxamide (R04559, EC 4.3.2.2). Catalysed by adenylosuccinate lyase: purB (OLW01_06810).
Step 10: 1-(5'-Phosphoribosyl)-5-amino-4-imidazolecarboxamide => 1-(5'-Phosphoribosyl)-5-formamido-4-imidazolecarboxamide. 10-Formyltetrahydrofolate + 1-(5'-Phosphoribosyl)-5-amino-4-imidazolecarboxamide <=> Tetrahydrofolate + 1-(5'-Phosphoribosyl)-5-formamido-4-imidazolecarboxamide (R04560, EC 2.1.2.3). Catalysed by phosphoribosylaminoimidazolecarboxamide formyltransferase / IMP cyclohydrolase: purH (OLW01_02120).
Step 11: 1-(5'-Phosphoribosyl)-5-formamido-4-imidazolecarboxamide <=> IMP. IMP + H2O <=> 1-(5'-Phosphoribosyl)-5-formamido-4-imidazolecarboxamide (R01127, EC 3.5.4.10). Catalysed by phosphoribosylaminoimidazolecarboxamide formyltransferase / IMP cyclohydrolase: purH.

[Guanine ribonucleotide biosynthesis, IMP => GDP,GTP (module M00050, complete in this genome)]
Step 1: IMP => Xanthosine 5'-phosphate. IMP + NAD+ + H2O <=> Xanthosine 5'-phosphate + NADH + H+ (R01130, EC 1.1.1.205). Catalysed by IMP dehydrogenase: guaB (OLW01_04975).
Step 2: Xanthosine 5'-phosphate => GMP. ATP + Xanthosine 5'-phosphate + Ammonia <=> AMP + Diphosphate + GMP (R01230, EC 6.3.5.2). Catalysed by GMP synthase (glutamine-hydrolysing): guaA (OLW01_04980). Alternatively: ATP + Xanthosine 5'-phosphate + L-Glutamine + H2O <=> AMP + Diphosphate + GMP + L-Glutamate (R01231, EC 6.3.5.2). Catalysed by GMP synthase (glutamine-hydrolysing): guaA.
Step 3: GMP <=> GDP. ATP + GMP <=> ADP + GDP (R00332, EC 2.7.4.8). Catalysed by guanylate kinase: gmk (OLW01_13465).
Step 4: GDP <=> GTP. ATP + GDP <=> ADP + GTP (R00330, EC 2.7.4.6). Catalysed by nucleoside-diphosphate kinase: ndk (OLW01_07400).

[Adenine ribonucleotide biosynthesis, IMP => ADP,ATP (module M00049, complete in this genome)]
Step 1: IMP => N6-(1,2-Dicarboxyethyl)-AMP. GTP + IMP + L-Aspartate <=> GDP + Orthophosphate + N6-(1,2-Dicarboxyethyl)-AMP (R01135, EC 6.3.4.4). Catalysed by adenylosuccinate synthase: OLW01_12320.
Step 2: N6-(1,2-Dicarboxyethyl)-AMP => AMP. N6-(1,2-Dicarboxyethyl)-AMP <=> Fumarate + AMP (R01083, EC 4.3.2.2). Catalysed by adenylosuccinate lyase: purB.
Step 3: AMP <=> ADP. ATP + AMP <=> 2 ADP (R00127, EC 2.7.4.3). Catalysed by adenylate kinase: adk (OLW01_04470).
Step 4: ADP <=> ATP. ATP + NDP <=> ADP + Nucleoside triphosphate (R00331, EC 2.7.4.6). Catalysed by nucleoside-diphosphate kinase: ndk.

[Deoxyribonucleotide biosynthesis, ADP/GDP/CDP/UDP => dATP/dGTP/dCTP/dUTP (module M00053, complete in this genome)]
Step 1: ADP => dADP. dADP + Thioredoxin disulfide + H2O <=> Thioredoxin + ADP (R02017, EC 1.17.4.1). Catalysed by ribonucleoside-diphosphate reductase alpha chain: nrdA (OLW01_06395); ribonucleoside-diphosphate reductase beta chain: nrdB (OLW01_06390).
Step 2: dADP <=> dATP. ATP + dADP <=> ADP + dATP (R01137, EC 2.7.4.6). Catalysed by nucleoside-diphosphate kinase: ndk.
Step 3: New starting compound: GDP => dGDP. dGDP + Thioredoxin disulfide + H2O <=> GDP + Thioredoxin (R02019, EC 1.17.4.1). Catalysed by ribonucleoside-diphosphate reductase alpha chain: nrdA; ribonucleoside-diphosphate reductase beta chain: nrdB.
Step 4: dGDP <=> dGTP. ATP + dGDP <=> ADP + dGTP (R01857, EC 2.7.4.6). Catalysed by nucleoside-diphosphate kinase: ndk.
Step 5: New starting compound: CDP => dCDP. dCDP + Thioredoxin disulfide + H2O <=> Thioredoxin + CDP (R02024, EC 1.17.4.1). Catalysed by ribonucleoside-diphosphate reductase alpha chain: nrdA; ribonucleoside-diphosphate reductase beta chain: nrdB.
Step 6: dCDP => dCTP. ATP + dCDP <=> ADP + dCTP (R02326, EC 2.7.4.6). Catalysed by nucleoside-diphosphate kinase: ndk.
Step 7: New starting compound: UDP => dUDP. dUDP + Thioredoxin disulfide + H2O <=> Thioredoxin + UDP (R02018, EC 1.17.4.1). Catalysed by ribonucleoside-diphosphate reductase alpha chain: nrdA; ribonucleoside-diphosphate reductase beta chain: nrdB.
Step 8: dUDP => dUTP. ATP + dUDP <=> ADP + dUTP (R02331, EC 2.7.4.6). Catalysed by nucleoside-diphosphate kinase: ndk.

[Adenine ribonucleotide degradation, AMP => Urate (module M00958, partly present)]
Step 1: AMP => IMP. Reaction R00181. No gene is listed for this step.
Step 2: IMP => Inosine. IMP + H2O <=> Inosine + Orthophosphate (R01126, EC 3.1.3.5, 3.1.3.-). Catalysed by 5'-nucleotidase: OLW01_12170; 5'/3'-nucleotidase: surE (OLW01_05030); GMP/IMP 5'-nucleotidase: yrfG (OLW01_11780).
Step 3: From the substrate of step 1: AMP => Adenosine. AMP + H2O <=> Adenosine + Orthophosphate (R00183, EC 3.1.3.5). Catalysed by 5'-nucleotidase: OLW01_12170; 5'/3'-nucleotidase: surE.
Step 4: Adenosine => Inosine. Adenosine + H2O <=> Inosine + Ammonia (R01560, EC 3.5.4.4). Catalysed by purine-nucleoside/S-methyl-5'-thioadenosine phosphorylase / adenosine deaminase: pgeF (OLW01_16490).
Step 5: Inosine <=> Hypoxanthine. Inosine + Orthophosphate <=> Hypoxanthine + alpha-D-Ribose 1-phosphate (R01863, EC 2.4.2.1). Catalysed by purine-nucleoside/S-methyl-5'-thioadenosine phosphorylase / adenosine deaminase: pgeF; purine/pyrimidine-nucleoside phosphorylase: OLW01_05615, OLW01_05805.
Step 6: Hypoxanthine => Xanthine. Reaction R01768 or R01769. No gene is listed for this step.
Step 7: Xanthine => Urate. Reaction R02103 or R02107. No gene is listed for this step.

[Guanine ribonucleotide degradation, GMP => Urate (module M00959, partly present)]
Step 1: GMP => Guanosine. GMP + H2O <=> Guanosine + Orthophosphate (R01227, EC 3.1.3.5, 3.1.3.-). Catalysed by 5'-nucleotidase: OLW01_12170; 5'/3'-nucleotidase: surE; GMP/IMP 5'-nucleotidase: yrfG.
Step 2: Guanosine <=> Guanine. Guanosine + Orthophosphate <=> Guanine + alpha-D-Ribose 1-phosphate (R02147, EC 2.4.2.1). Catalysed by purine-nucleoside/S-methyl-5'-thioadenosine phosphorylase / adenosine deaminase: pgeF; purine/pyrimidine-nucleoside phosphorylase: OLW01_05615, OLW01_05805.
Step 3: Guanine => Xanthine. Reaction R01676. No gene is listed for this step.
Step 4: Xanthine => Urate. Reaction R02103 or R02107. No gene is listed for this step.

[Further reactions]
- D-Ribose 5-phosphate => 5-Phospho-alpha-D-ribose 1-diphosphate. ATP + D-Ribose 5-phosphate <=> AMP + 5-Phospho-alpha-D-ribose 1-diphosphate (R01049, EC 2.7.6.1). Catalysed by ribose-phosphate pyrophosphokinase: OLW01_05870.
- 1-(5'-Phosphoribosyl)-5-amino-4-imidazolecarboxamide <=> 5-Amino-4-imidazolecarboxyamide. 1-(5'-Phosphoribosyl)-5-amino-4-imidazolecarboxamide + Diphosphate <=> 5-Amino-4-imidazolecarboxyamide + 5-Phospho-alpha-D-ribose 1-diphosphate (R04378, EC 2.4.2.7). Catalysed by adenine phosphoribosyltransferase: apt (OLW01_04440).
- AMP => Adenine. AMP + H2O <=> Adenine + D-Ribose 5-phosphate (R00182, EC 3.2.2.4). Catalysed by pyrimidine/purine-5'-nucleotide nucleosidase: ppnN (OLW01_03495).
- dAMP <=> dADP. ATP + dAMP <=> ADP + dADP (R01547, EC 2.7.4.3). Catalysed by adenylate kinase: adk.
- dAMP <=> Deoxyadenosine. dAMP + H2O <=> Deoxyadenosine + Orthophosphate (R02088, EC 3.1.3.5, 3.1.3.89). Catalysed by 5'-nucleotidase: OLW01_12170; 5'/3'-nucleotidase: surE; 5'-deoxynucleotidase: yfbR (OLW01_04105).
- AMP <=> Adenine. AMP + Diphosphate <=> Adenine + 5-Phospho-alpha-D-ribose 1-diphosphate (R00190, EC 2.4.2.7). Catalysed by adenine phosphoribosyltransferase: apt.
- Adenosine <=> Adenine. Adenosine + Orthophosphate <=> Adenine + alpha-D-Ribose 1-phosphate (R01561, EC 2.4.2.1). Catalysed by purine-nucleoside/S-methyl-5'-thioadenosine phosphorylase / adenosine deaminase: pgeF; purine/pyrimidine-nucleoside phosphorylase: OLW01_05615, OLW01_05805.
- Xanthosine 5'-phosphate => Xanthosine. Xanthosine 5'-phosphate + H2O <=> Xanthosine + Orthophosphate (R02719, EC 3.1.3.5). Catalysed by 5'-nucleotidase: OLW01_12170; 5'/3'-nucleotidase: surE.
- Xanthosine <=> Xanthine. Xanthosine + Orthophosphate <=> Xanthine + alpha-D-Ribose 1-phosphate (R02297, EC 2.4.2.1). Catalysed by purine/pyrimidine-nucleoside phosphorylase: OLW01_05615, OLW01_05805.
- Urea => HCO3- + Ammonia. Urea + 2 H2O <=> HCO3- + 2 Ammonia (R13420, EC 3.5.1.5). Catalysed by urease subunit alpha: ureC (OLW01_00995); urease subunit beta: OLW01_00990; urease subunit gamma: OLW01_00985.
- P1,P4-Bis(5'-adenosyl)tetraphosphate => ADP. P1,P4-Bis(5'-adenosyl)tetraphosphate + H2O <=> 2 ADP (R00125, EC 3.6.1.41). Catalysed by bis(5'-nucleosyl)-tetraphosphatase (symmetrical): OLW01_00765.
- ATP => AMP. ATP + H2O <=> AMP + Diphosphate (R00087, EC 3.6.1.9). Catalysed by nucleoside triphosphate diphosphatase: mazG (OLW01_10280).
- dGTP => dGMP. dGTP + H2O <=> dGMP + Diphosphate (R01855, EC 3.6.1.-). Catalysed by XTP/dITP diphosphohydrolase: rdgB (OLW01_17465).
- dGMP <=> Deoxyguanosine. dGMP + H2O <=> Deoxyguanosine + Orthophosphate (R01968, EC 3.1.3.5, 3.1.3.89). Catalysed by 5'-nucleotidase: OLW01_12170; 5'/3'-nucleotidase: surE; 5'-deoxynucleotidase: yfbR.
- dGMP <=> dGDP. ATP + dGMP <=> ADP + dGDP (R02090, EC 2.7.4.8). Catalysed by guanylate kinase: gmk.
- N6-Succino-2-amino-2'-deoxyadenylate => dZMP. N6-Succino-2-amino-2'-deoxyadenylate <=> dZMP + Fumarate (R12851, EC 4.3.2.2). Catalysed by adenylosuccinate lyase: purB.
- dZMP => dZDP. dZMP + ATP <=> dZDP + ADP (R12852, EC 2.7.4.8). Catalysed by guanylate kinase: gmk.
- dZDP => dZTP. dZDP + ATP <=> dZTP + ADP (R12853, EC 2.7.4.6). Catalysed by nucleoside-diphosphate kinase: ndk.
- GTP => GMP. GTP + H2O <=> GMP + Diphosphate (R00426, EC 3.6.1.9). Catalysed by nucleoside triphosphate diphosphatase: mazG.
- GTP => Guanosine 3'-diphosphate 5'-triphosphate. ATP + GTP <=> AMP + Guanosine 3'-diphosphate 5'-triphosphate (R00429, EC 2.7.6.5). Catalysed by GTP pyrophosphokinase: relA (OLW01_10285); GTP diphosphokinase / guanosine-3',5'-bis(diphosphate) 3'-diphosphatase: spoT (OLW01_13455).
- Guanosine 3'-diphosphate 5'-triphosphate <=> Guanosine 3',5'-bis(diphosphate). Guanosine 3'-diphosphate 5'-triphosphate + H2O <=> Guanosine 3',5'-bis(diphosphate) + Orthophosphate (R03409, EC 3.6.1.11, 3.6.1.40). Catalysed by exopolyphosphatase / guanosine-5'-triphosphate,3'-diphosphate pyrophosphatase: gppA (OLW01_00815), ppx (OLW01_08470).
- Guanosine 3',5'-bis(diphosphate) <=> GDP. Guanosine 3',5'-bis(diphosphate) + H2O <=> GDP + Diphosphate (R00336, EC 3.1.7.2). Catalysed by GTP diphosphokinase / guanosine-3',5'-bis(diphosphate) 3'-diphosphatase: spoT.
- IDP <=> ITP. ATP + IDP <=> ADP + ITP (R00722, EC 2.7.4.6). Catalysed by nucleoside-diphosphate kinase: ndk.
- ITP => IMP. ITP + H2O <=> IMP + Diphosphate (R00720, EC 3.6.1.66). Catalysed by XTP/dITP diphosphohydrolase: rdgB; nucleoside triphosphate diphosphatase: mazG.
- ADP-ribose => D-Ribose 5-phosphate. ADP-ribose + H2O <=> AMP + D-Ribose 5-phosphate (R01054, EC 3.6.1.13, 3.6.1.-). Catalysed by ADP-ribose diphosphatase: OLW01_05780; ADP compounds hydrolase: nudE (OLW01_11775).
- alpha-D-Ribose 1-phosphate <=> D-Ribose 5-phosphate (R01057, EC 5.4.2.2). Catalysed by phosphoglucomutase: pgm (OLW01_06295); phosphomannomutase / phosphoglucomutase: OLW01_01920.
- XTP => Xanthosine 5'-phosphate. XTP + H2O <=> Xanthosine 5'-phosphate + Diphosphate (R02720, EC 3.6.1.66). Catalysed by XTP/dITP diphosphohydrolase: rdgB.
- dIDP <=> dITP. ATP + dIDP <=> ADP + dITP (R03530, EC 2.7.4.6). Catalysed by nucleoside-diphosphate kinase: ndk.
- dITP => 2'-Deoxyinosine 5'-phosphate. dITP + H2O <=> 2'-Deoxyinosine 5'-phosphate + Diphosphate (R03531, EC 3.6.1.66). Catalysed by XTP/dITP diphosphohydrolase: rdgB.
- 3'-AMP => Adenosine. 3'-AMP + H2O <=> Adenosine + Orthophosphate (R01562, EC 3.1.3.6). Catalysed by 5'/3'-nucleotidase: surE.
- Guanosine 3'-phosphate => Guanosine. Guanosine 3'-phosphate + H2O <=> Guanosine + Orthophosphate (R02148, EC 3.1.3.6). Catalysed by 5'/3'-nucleotidase: surE.
- Sulfate => Adenylyl sulfate. ATP + Sulfate <=> Diphosphate + Adenylyl sulfate (R00529, EC 2.7.7.4). Catalysed by sulfate adenylyltransferase subunit 1: cysN (OLW01_02315); sulfate adenylyltransferase subunit 2: cysD (OLW01_02305).
- Adenylyl sulfate => 3'-Phosphoadenylyl sulfate. ATP + Adenylyl sulfate <=> ADP + 3'-Phosphoadenylyl sulfate (R00509, EC 2.7.1.25). Catalysed by adenylylsulfate kinase: cysC (OLW01_02325).

[Modules complete in this genome]
- De novo purine biosynthesis, PRPP + glutamine => IMP (M00048)
- Adenine ribonucleotide biosynthesis, IMP => ADP,ATP (M00049)
- Guanine ribonucleotide biosynthesis, IMP => GDP,GTP (M00050)
- Deoxyribonucleotide biosynthesis, ADP/GDP/CDP/UDP => dATP/dGTP/dCTP/dUTP (M00053)
- PRPP biosynthesis, ribose-5P => PRPP (M00005)
